A KEGG organism pathway
Organism: Cytobacillus gottheilii (Prokaryotes > Bacteria > Bacilli > Cytobacillus)
Derived from the reference map by orthology, which does not show that the pathway is active here.
Only part of this genome's gene assignments is listed here.

[Reaction sequence 1 (genes listed for only part of it)]
Step 1: GTP => Formamidopyrimidine nucleoside triphosphate. GTP + H2O <=> Formamidopyrimidine nucleoside triphosphate (R00428, EC 3.5.4.16). Catalysed by GTP cyclohydrolase IA: folE (J1899_14195).
Step 2: Formamidopyrimidine nucleoside triphosphate => 2,5-Diaminopyrimidine nucleoside triphosphate. Formamidopyrimidine nucleoside triphosphate + H2O <=> 2,5-Diaminopyrimidine nucleoside triphosphate + Formate (R05046, EC 3.5.4.16). Catalysed by GTP cyclohydrolase IA: folE.
Step 3: 2,5-Diaminopyrimidine nucleoside triphosphate <=> 2,5-Diamino-6-(5'-triphosphoryl-3',4'-trihydroxy-2'-oxopentyl)-amino-4-oxopyrimidine (R05048, EC 3.5.4.16). Catalysed by GTP cyclohydrolase IA: folE.
Step 4: 2,5-Diamino-6-(5'-triphosphoryl-3',4'-trihydroxy-2'-oxopentyl)-amino-4-oxopyrimidine => 7,8-Dihydroneopterin 3'-triphosphate. 7,8-Dihydroneopterin 3'-triphosphate + H2O <=> 2,5-Diamino-6-(5'-triphosphoryl-3',4'-trihydroxy-2'-oxopentyl)-amino-4-oxopyrimidine (R04639, EC 3.5.4.16). Catalysed by GTP cyclohydrolase IA: folE.
Step 5: 7,8-Dihydroneopterin 3'-triphosphate => Dihydroneopterin phosphate. Reaction R04638.
Step 6: Dihydroneopterin phosphate => 7,8-Dihydroneopterin. Reaction R04621.
Alternative to steps 5-6: 7,8-Dihydroneopterin 3'-triphosphate => 7,8-Dihydroneopterin. 7,8-Dihydroneopterin 3'-triphosphate + 3 H2O <=> 7,8-Dihydroneopterin + 3 Orthophosphate (R04620, EC 3.1.3.1). Catalysed by alkaline phosphatase: J1899_20140.
Step 7: 7,8-Dihydroneopterin => 6-(Hydroxymethyl)-7,8-dihydropterin. 7,8-Dihydroneopterin <=> Glycolaldehyde + 6-(Hydroxymethyl)-7,8-dihydropterin (R03504, EC 4.1.2.25). Catalysed by 7,8-dihydroneopterin aldolase/epimerase/oxygenase: folB (J1899_00455).
Step 8: 6-(Hydroxymethyl)-7,8-dihydropterin => 6-Hydroxymethyl-7,8-dihydropterin diphosphate. ATP + 6-(Hydroxymethyl)-7,8-dihydropterin <=> AMP + 6-Hydroxymethyl-7,8-dihydropterin diphosphate (R03503, EC 2.7.6.3). Catalysed by 2-amino-4-hydroxy-6-hydroxymethyldihydropteridine diphosphokinase: folK (J1899_00460).
Step 9: From the product of step 7: 6-(Hydroxymethyl)-7,8-dihydropterin => Dihydropteroate. 6-(Hydroxymethyl)-7,8-dihydropterin + 4-Aminobenzoate <=> Dihydropteroate + H2O (R03066, EC 2.5.1.15). Catalysed by dihydropteroate synthase: folP (J1899_00450).
Step 10: From the product of step 8: 6-Hydroxymethyl-7,8-dihydropterin diphosphate => Dihydropteroate. 6-Hydroxymethyl-7,8-dihydropterin diphosphate + 4-Aminobenzoate <=> Diphosphate + Dihydropteroate (R03067, EC 2.5.1.15). Catalysed by dihydropteroate synthase: folP.
Step 11: Dihydropteroate => Dihydrofolate. ATP + Dihydropteroate + L-Glutamate <=> ADP + Orthophosphate + Dihydrofolate (R02237, EC 6.3.2.12, 6.3.2.17). Catalysed by dihydrofolate synthase / folylpolyglutamate synthase: J1899_16275.
Step 12: Dihydrofolate <=> Tetrahydrofolate. Tetrahydrofolate + NAD+ <=> Dihydrofolate + NADH + H+ (R00936, EC 1.5.1.3). Catalysed by dihydrofolate reductase: J1899_13590. Alternatively: Tetrahydrofolate + NADP+ <=> Dihydrofolate + NADPH + H+ (R00939, EC 1.5.1.3). Catalysed by dihydrofolate reductase: J1899_13590.

[Reaction sequence 2]
Step 1: GTP => Formamidopyrimidine nucleoside triphosphate. Reaction R00428 (folE), as in step 1 of reaction sequence 1.
Step 2: Formamidopyrimidine nucleoside triphosphate => 2,5-Diaminopyrimidine nucleoside triphosphate. Reaction R05046 (folE), as in step 2 of reaction sequence 1.
Step 3: 2,5-Diaminopyrimidine nucleoside triphosphate => 2,5-Diamino-6-(5'-triphosphoryl-3',4'-trihydroxy-2'-oxopentyl)-amino-4-oxopyrimidine. Reaction R05048 (folE), as in step 3 of reaction sequence 1.
Step 4: 2,5-Diamino-6-(5'-triphosphoryl-3',4'-trihydroxy-2'-oxopentyl)-amino-4-oxopyrimidine => 7,8-Dihydroneopterin 3'-triphosphate. Reaction R04639 (folE), as in step 4 of reaction sequence 1.
Step 5: 7,8-Dihydroneopterin 3'-triphosphate => 6-Carboxy-5,6,7,8-tetrahydropterin. 7,8-Dihydroneopterin 3'-triphosphate + H2O <=> 6-Carboxy-5,6,7,8-tetrahydropterin + Acetaldehyde + Triphosphate (R09959, EC 4.1.2.50). Catalysed by 6-pyruvoyltetrahydropterin/6-carboxytetrahydropterin synthase: queD (J1899_05980).
Step 6: 6-Carboxy-5,6,7,8-tetrahydropterin => 7-Carboxy-7-carbaguanine. 6-Carboxy-5,6,7,8-tetrahydropterin <=> 7-Carboxy-7-carbaguanine + Ammonia (R10002, EC 4.3.99.3). Catalysed by 7-carboxy-7-deazaguanine synthase: queE (J1899_05985).
Step 7: 7-Carboxy-7-carbaguanine => 7-Cyano-7-carbaguanine. 2 ATP + Ammonia + 7-Carboxy-7-carbaguanine <=> 2 AMP + 2 Diphosphate + 7-Cyano-7-carbaguanine (R09978, EC 6.3.4.20). Catalysed by 7-cyano-7-deazaguanine synthase: queC (J1899_05975).
Step 8: 7-Cyano-7-carbaguanine => 7-Aminomethyl-7-carbaguanine. 7-Aminomethyl-7-carbaguanine + 2 NADP+ <=> 7-Cyano-7-carbaguanine + 2 NADPH + 2 H+ (R07605, EC 1.7.1.13). Catalysed by 7-cyano-7-deazaguanine reductase: queF (J1899_04070).

[Reaction sequence 3]
Step 1: GTP => (8S)-3',8-Cyclo-7,8-dihydroguanosine 5'-triphosphate. GTP + S-Adenosyl-L-methionine + Reduced acceptor <=> (8S)-3',8-Cyclo-7,8-dihydroguanosine 5'-triphosphate + 5'-Deoxyadenosine + L-Methionine + Acceptor (R09394, EC 4.1.99.22). Catalysed by GTP 3',8-cyclase: moaA (J1899_07380).
Step 2: (8S)-3',8-Cyclo-7,8-dihydroguanosine 5'-triphosphate => Precursor Z. (8S)-3',8-Cyclo-7,8-dihydroguanosine 5'-triphosphate + H2O <=> Precursor Z + Diphosphate (R11372, EC 4.6.1.17). Catalysed by cyclic pyranopterin monophosphate synthase: moaC (J1899_02115).
Step 3: Precursor Z => Molybdopterin. Precursor Z + 2 Thiocarboxy-[sulfur-carrier protein] <=> Molybdopterin + 2 Sulfur-carrier protein (R09395, EC 2.8.1.12). Catalysed by molybdopterin synthase catalytic subunit: J1899_21260.
Step 4: Molybdopterin => Adenylated molybdopterin. ATP + Molybdopterin <=> Diphosphate + Adenylated molybdopterin (R09726, EC 2.7.7.75). Catalysed by molybdopterin adenylyltransferase: J1899_16910.
Step 5: Adenylated molybdopterin => Molybdoenzyme molybdenum cofactor. Adenylated molybdopterin + Molybdate <=> Molybdoenzyme molybdenum cofactor + AMP + H2O (R09735, EC 2.10.1.1). Catalysed by molybdopterin molybdotransferase: J1899_07390, J1899_21265, J1899_21270.

[Further reactions]
GTP => 2,5-Diamino-6-(5-phospho-D-ribosylamino)pyrimidin-4(3H)-one. GTP + 4 H2O <=> Formate + 2,5-Diamino-6-(5-phospho-D-ribosylamino)pyrimidin-4(3H)-one + 2 Orthophosphate (R00425, EC 3.5.4.25). Catalysed by 3,4-dihydroxy 2-butanone 4-phosphate synthase / GTP cyclohydrolase II: J1899_17910.
7,8-Dihydroneopterin 3'-triphosphate => 6-Pyruvoyltetrahydropterin. 7,8-Dihydroneopterin 3'-triphosphate <=> 6-Pyruvoyltetrahydropterin + Triphosphate (R04286, EC 4.2.3.12). Catalysed by 6-pyruvoyltetrahydropterin/6-carboxytetrahydropterin synthase: queD.
7,8-Dihydroneopterin => 7,8-Dihydroxanthopterin. 7,8-Dihydroneopterin + Oxygen <=> 7,8-Dihydroxanthopterin + Formate + Glycolaldehyde (R11037, EC 1.13.11.81). Catalysed by 7,8-dihydroneopterin aldolase/epimerase/oxygenase: folB.
7,8-Dihydroneopterin <=> 7,8-Dihydromonapterin (R11073, EC 5.1.99.8). Catalysed by 7,8-dihydroneopterin aldolase/epimerase/oxygenase: folB.
Dihydrofolate <=> Folate. Dihydrofolate + NAD+ <=> Folate + NADH + H+ (R02235, EC 1.5.1.3). Catalysed by dihydrofolate reductase: J1899_13590.
Folate => Tetrahydrofolate. Tetrahydrofolate + 2 NAD+ <=> Folate + 2 NADH + 2 H+ (R00937, EC 1.5.1.3). Catalysed by dihydrofolate reductase: J1899_13590.
Tetrahydrofolate <=> THF-L-glutamate. ATP + Tetrahydrofolate + L-Glutamate <=> ADP + Orthophosphate + THF-L-glutamate (R00942, EC 6.3.2.17). Catalysed by dihydrofolate synthase / folylpolyglutamate synthase: J1899_16275.
Folate => Tetrahydrofolate. Tetrahydrofolate + 2 NADP+ <=> Folate + 2 NADPH + 2 H+ (R00940, EC 1.5.1.3). Catalysed by dihydrofolate reductase: J1899_13590.
Dihydrofolate <=> Folate. Dihydrofolate + NADP+ <=> Folate + NADPH + H+ (R02236, EC 1.5.1.3). Catalysed by dihydrofolate reductase: J1899_13590.
7,8-Dihydrobiopterin => Tetrahydrobiopterin. Tetrahydrobiopterin + NADP+ <=> 7,8-Dihydrobiopterin + NADPH + H+ (R11765, EC 1.5.1.3). Catalysed by dihydrofolate reductase: J1899_13590.
4-Amino-4-deoxychorismate => 4-Aminobenzoate. 4-Amino-4-deoxychorismate <=> 4-Aminobenzoate + Pyruvate (R05553, EC 4.1.3.38). Catalysed by 4-amino-4-deoxychorismate lyase: pabC (J1899_00445).
Chorismate => 4-Amino-4-deoxychorismate. Chorismate + 2 L-Glutamine + H2O <=> 4-Amino-4-deoxychorismate + 2 L-Glutamate + Ammonia (R12939, EC 2.6.1.123). Catalysed by 4-amino-4-deoxychorismate synthase (2-amino-4-deoxychorismate-forming) component II: pabA (J1899_00440); 4-amino-4-deoxychorismate synthase (2-amino-4-deoxychorismate-forming) component I: J1899_00435.
THF-polyglutamate <=> THF-polyglutamate. ATP + THF-polyglutamate(n) + L-Glutamate <=> ADP + Orthophosphate + THF-polyglutamate(n+1) (R04241, EC 6.3.2.17). Catalysed by dihydrofolate synthase / folylpolyglutamate synthase: J1899_16275.

Name of this pathway: Folate biosynthesis - Cytobacillus gottheilii
KEGG pathway cgot00790
Class: Metabolism > Metabolism of cofactors and vitamins

[Modules complete in this genome]
Tetrahydrofolate biosynthesis, GTP => THF (M00126)
Molybdenum cofactor biosynthesis, GTP => molybdenum cofactor (M00880)
PreQ1 biosynthesis, GTP => 7-Aminomethyl-7-deazaguanine (M00988)
